# beta-Alanine metabolism - Thermoanaerobacterium xylanolyticum
KEGG pathway txy00410
Organism: Thermoanaerobacterium xylanolyticum (Prokaryotes > Bacteria > Clostridia > Thermoanaerobacterium)
Projected from a reference pathway through KEGG orthologs, so not all of it need apply to this organism.
Class: Metabolism > Metabolism of other amino acids

Reactions:
- beta-Alanine => Pantothenate. ATP + (R)-Pantoate + beta-Alanine <=> AMP + Diphosphate + Pantothenate (R02473, EC 6.3.2.1). Catalysed by pantoate--beta-alanine ligase: Thexy_1920.
- L-Aspartate => beta-Alanine. L-Aspartate <=> beta-Alanine + CO2 (R00489, EC 4.1.1.11). Catalysed by aspartate 1-decarboxylase: Thexy_1921.
